Organism: Rattus norvegicus (translated from human by orthology)
Evidence: text mining, prediction, high-throughput screens or automatic expansion of pathway diagrams; not curated as such by hand

Text-mined or predicted regulation:
1. Transcription factors without a cited paper, each regulates transcription of [this gene product]: A0A8I5ZMQ8, Egr1, Foxa1, Tfap2c [PAZAR, DoRothEA confidence D]; Foxj2, Irf9 [ReMap, DoRothEA confidence D]

Target: Wee2
Identifier: D4ADZ5